# Photosynthesis > photophosphorylation > photosystem I > PS-I complex > component PsaG

Organism: Davidia involucrata
Source: MapMan bin assignment (PLAZA 5.0)

Genes assigned to this bin (1):
- Dinv40914

Identifier: 1.1.4.2.7
Parent bin: Photosynthesis > photophosphorylation > photosystem I > PS-I complex
